Organism: Mycobacterium paraseoulense. Proteins placed by automatic annotation (unreviewed entries).

Sub-pathway: UDP-N-acetyl-alpha-D-glucosamine from N-acetyl-alpha-D-glucosamine 1-phosphate
Step 1 of 1: UDP-N-acetylglucosamine diphosphorylase (EC 2.7.7.23); glucosamine-1-phosphate N-acetyltransferase (EC 2.3.1.157). Genes: glmU (BST39_00105, A0A1X0IHV8)
  N-acetyl-alpha-D-glucosamine 1-phosphate + UTP + H(+) = UDP-N-acetyl-alpha-D-glucosamine + diphosphate [RHEA:13509]
  alpha-D-glucosamine 1-phosphate + acetyl-CoA = N-acetyl-alpha-D-glucosamine 1-phosphate + CoA + H(+) [RHEA:13725]

Pathway: UDP-N-acetyl-alpha-D-glucosamine biosynthesis (nucleotide-sugar biosynthesis) in Mycobacterium paraseoulense.
